Cellular respiration > oxidative phosphorylation > NADH dehydrogenase complex > module Q (electron output) > component NQO9/TYKY
Acer truncatum, MapMan bin assignment (PLAZA 5.0)

Identifier: 2.4.1.2.4
Parent bin: Cellular respiration > oxidative phosphorylation > NADH dehydrogenase complex > module Q (electron output)

Genes assigned to this bin (1):
- Atru.chr5.3016
